Organism: Seriola lalandi dorsalis. Proteins placed by automatic annotation (unreviewed entries).

Sub-pathway: L-serine from 3-phospho-D-glycerate
Step 1 of 3: phosphoglycerate dehydrogenase (EC 1.1.1.95). Genes: ENSSLDG00000002582.1 (A0A3B4WG31)
  (2R)-3-phosphoglycerate + NAD(+) = 3-phosphooxypyruvate + NADH + H(+) [RHEA:12641]
Step 2 of 3: phosphoserine transaminase (EC 2.6.1.52). Genes: ENSSLDG00000020187.1 (A0A3B4YCU3)
  O-phospho-L-serine + 2-oxoglutarate = 3-phosphooxypyruvate + L-glutamate [RHEA:14329]
  4-(phosphooxy)-L-threonine + 2-oxoglutarate = (R)-3-hydroxy-2-oxo-4-phosphooxybutanoate + L-glutamate [RHEA:16573]
Step 3 of 3: phosphoserine phosphatase (EC 3.1.3.3). Genes: ENSSLDG00000015975.1 (A0A3B4XQ93)
  O-phospho-L-serine + H2O = L-serine + phosphate [RHEA:21208]
  O-phospho-D-serine + H2O = D-serine + phosphate [RHEA:24873]

Pathway: L-serine biosynthesis (amino-acid biosynthesis) in Seriola lalandi dorsalis.
